L-valine degradation in Rhynchophorus ferrugineus

Class: Amino-acid degradation. Proteins placed by automatic annotation (unreviewed entries).

Member: 3-hydroxyisobutyrate dehydrogenase (EC 1.1.1.31). Genes: GWI33_022177 (A0A834IQ81)
  3-hydroxy-2-methylpropanoate + NAD(+) = 2-methyl-3-oxopropanoate + NADH + H(+) [RHEA:17681]
Member: 3-hydroxyisobutyryl-CoA hydrolase (EC 3.1.2.4). Genes: GWI33_000048 (A0A834IY54)
  3-hydroxy-2-methylpropanoyl-CoA + H2O = 3-hydroxy-2-methylpropanoate + CoA + H(+) [RHEA:20888]
